# DNA damage response > DNA repair polymerase activities > DNA polymerase zeta heterodimer > catalytic subunit REV3

Organism: Zea mays
Source: MapMan bin assignment (PLAZA 5.0)

Genes assigned to this bin (1):
- LOC103633541 (DNA polymerase zeta catalytic subunit)

Identifier: 14.2.6.1
Parent bin: DNA damage response > DNA repair polymerase activities > DNA polymerase zeta heterodimer
